Molybdopterin biosynthesis in Candidatus Pantoea edessiphila

Class: Cofactor biosynthesis. Proteins placed by automatic annotation (unreviewed entries).

Member: molybdopterin synthase (EC 2.8.1.12). Genes: CRV10_01400 (A0A2P5SX60)
  2 [molybdopterin-synthase sulfur-carrier protein]-C-terminal-Gly-aminoethanethioate + cyclic pyranopterin phosphate + H2O = molybdopterin + 2 [molybdopterin-synthase sulfur-carrier protein]-C-terminal Gly-Gly + 2 H(+) [RHEA:26333]
Member: molybdopterin molybdotransferase (EC 2.10.1.1). Genes: CRV10_01280 (A0A2P5SX08)
  adenylyl-molybdopterin + molybdate = Mo-molybdopterin + AMP + H(+) [RHEA:35047]
Other members. Genes: moaD (CRV10_01395, A0A2P5SX31)
